One subsystem of Path2Models BMID000000142314, a genome-scale metabolic model of Candidatus Methylomirabilis oxyfera: 19 reactions and 16 genes.
The model assigns no subsystems; reactions are grouped by the KEGG pathway of their KEGG reaction, so a group may be only a fragment of its pathway. Arrows are two-way because the pipeline did not curate directions.

reaction | equation | compartment | EC | gene rule | PMID
protoheme IX farnesyltransferase | H2O + heme b + Farnesyl diphosphate <=> diphosphate(3-) + ferroheme o | intracellular | 2.5.1.- | DAMO_1659 | -
R07412 | ferroheme o <=> heme a | intracellular | - | DAMO_1660 | -
L-glutamate:tRNA(Glu) ligase (AMP-forming) | ATP + L-glutamate + tRNA(Glu) <=> diphosphate(3-) + AMP + L-glutamyl-tRNA(Glu) | intracellular | 6.1.1.17, 6.1.1.24 | DAMO_1550 | -
L-glutamate-semialdehyde: NADP+ oxidoreductase(L-glutamyl-tRNA(Glu)-forming) | H(+) + NADPH + L-glutamyl-tRNA(Glu) <=> (S)-4-amino-5-oxopentanoic acid zwitterion + NADP(+) + tRNA(Glu) | intracellular | 1.2.1.70 | DAMO_1079 | -
(S)-4-Amino-5-oxopentanoate 4,5-aminomutase | 5-aminolevulinate <=> (S)-4-amino-5-oxopentanoic acid zwitterion | intracellular | 5.4.3.8 | DAMO_2715 or DAMO_3173 | -
R05222 | H(+) + GTP + adenosylcobinamide phosphate(1-) <=> diphosphate(3-) + adenosylcobinamide-GDP | intracellular | 2.7.7.62 | DAMO_2088 | -
R05223 | H(+) + GMP(3-) + adenosylcobalamin <=> adenosylcobinamide-GDP + alpha-ribazole | intracellular | 2.7.8.26 | DAMO_2086 | -
protoheme ferro-lyase (protoporphyrin-forming) | 2 H(+) + heme b <=> Fe(2+) + Protoporphyrin | intracellular | 4.99.1.1 | DAMO_3034 | -
protoporphyrinogen-IX:oxygen oxidoreductase | 3 hydrogen peroxide + Protoporphyrin <=> protoporphyrinogen(2-) + 3 dioxygen | intracellular | 1.3.3.4 | DAMO_3035 | -
Coproporphyrinogen:oxygen oxidoreductase(decarboxylating) | 2 H(+) + dioxygen + coproporphyrinogen III(4-) <=> 2 CO(2) + 2 H2O + protoporphyrinogen(2-) | intracellular | 1.3.3.3 | DAMO_2032 or DAMO_2257 | -
coproporphyrinogen-III:S-adenosyl-L-methionine oxidoreductase(decarboxylating) | 2 CO(2) + 2 5'-deoxyadenosine + protoporphyrinogen(2-) + 2 L-methionine zwitterion <=> 2 S-adenosyl-L-methionine + coproporphyrinogen III(4-) | intracellular | 1.3.99.22 | DAMO_2032 or DAMO_2257 | -
S-adenosyl-L-methionine:uroporphyrin-III C-methyltransferase | H(+) + 2 S-adenosyl-L-homocysteine + dihydrosirohydrochlorin <=> 2 S-adenosyl-L-methionine + uroporphyrinogen III(8-) | intracellular | 2.1.1.107 | DAMO_1081 | -
Hydroxymethylbilane hydro-lyase(cyclizing) | H2O + uroporphyrinogen III(8-) <=> preuroporphyrinogen(8-) | intracellular | 4.2.1.75 | DAMO_1081 | -
porphobilinogen:(4-[2-carboxyethyl]-3-[carboxymethyl]pyrrol-2-yl)methyltransferase (hydrolysing) | H2O + 4 porphobilinogen(1-) <=> 4 NH4(+) + preuroporphyrinogen(8-) | intracellular | 2.5.1.61, 4.2.1.24, 4.3.1.8 | DAMO_1080 | -
protoporphyrinogen IX:menaquinone oxidoreductase | Protoporphyrin + 3 Menaquinol <=> protoporphyrinogen(2-) + 3 Menaquinone | intracellular | 1.3.5.3 | DAMO_3035 | -
5-aminolevulinate hydro-lyase (adding 5-aminolevulinate and cyclizing; porphobilinogen-forming) | H(+) + 2 H2O + porphobilinogen(1-) <=> 2 5-aminolevulinate | intracellular | 4.2.1.24 | DAMO_2716 | -
Nicotinate-nucleotide:dimethylbenzimidazole phospho-D-ribosyltransferase | H(+) + alpha-ribazole 5'-phosphate(2-) + nicotinate <=> 5,6-dimethylbenzimidazole + nicotinate beta-D-ribonucleotide | intracellular | 2.4.2.21 | DAMO_2087 | -
R05221 | H(+) + ADP + adenosylcobinamide phosphate(1-) <=> ATP + adenosylcobinamide | intracellular | 2.7.1.156 | DAMO_2088 | -
R06558 | H(+) + GTP + adenosylcobinamide <=> H(+) + GDP(2-) + adenosylcobinamide phosphate(1-) | intracellular | 2.7.1.156 | DAMO_2088 | -

Genes: DAMO_2032, DAMO_2257, DAMO_1659, DAMO_3034, DAMO_3035, DAMO_1081, DAMO_1080, DAMO_2716, DAMO_2715, DAMO_3173, DAMO_1079, DAMO_1550, DAMO_2088, DAMO_2086, DAMO_2087, DAMO_1660

Subsystem: Porphyrin and chlorophyll metabolism